Exchange and demand reactions in Corynebacterium lowii
Subsystem of 1544413.3 (emmamglass/ProbioticsAndWomensHealth), a genome-scale metabolic model of Corynebacterium lowii. It holds 50 reactions.

Boundary reactions, extracellular, both ways: Mg; Oxaloacetate; L-Leucine; Cytidine; PAN; L-Methionine; Riboflavin; Fe2+; L-Valine; L-Glutamate; D-Fructose; Ca2+; Nicotinamide; K+; Co2+; Citrulline; Cl-; Pyridoxol; Folate; L-Proline; L-Phenylalanine; L-Tryptophan; Phosphate; Adenosine; L-Histidine; Thiamin; Tetrathionate; BIOT; Citrate; Mn2+; Thyminose; Na+; H2O; H+; Sulfite; methymenaquinol 7; L-Alanine; L-Arginine; L-Asparagine; L-Aspartate; L-Cysteine; L-Glutamine; Glycine; L-Isoleucine; L-Lysine; L-Serine; L-Threonine; L-Tyrosine; D-Glucose.

Boundary reactions, cytosol, leaves the system: Biomass.